A KEGG organism pathway
Organism: Halarcobacter ebronensis (Prokaryotes > Bacteria > Campylobacterota > Halarcobacter)
Projected from a reference pathway through KEGG orthologs, so not all of it need apply to this organism.

Reactions
  4-Aminobutanoate <=> Succinate semialdehyde. 4-Aminobutanoate + 2-Oxoglutarate <=> Succinate semialdehyde + L-Glutamate (R01648, EC 2.6.1.19). Catalysed by 4-aminobutyrate aminotransferase / (S)-3-amino-2-methylpropionate transaminase / 5-aminovalerate transaminase: gabT (AEBR_2586).
  Succinate <=> Fumarate. Quinone + Succinate <=> Hydroquinone + Fumarate (R02164, EC 1.3.5.1). Catalysed by succinate dehydrogenase flavoprotein subunit: frdA1 (AEBR_0391), frdA2 (AEBR_0395), frdA3 (AEBR_2576); succinate dehydrogenase iron-sulfur subunit: frdB1 (AEBR_0390), frdB2 (AEBR_0394), frdB3 (AEBR_2577); succinate dehydrogenase subunit C: frdC1 (AEBR_0392), frdC2 (AEBR_0396), frdC3 (AEBR_2575).
  Pyruvate => (S)-2-Acetolactate. (S)-2-Acetolactate + CO2 <=> 2 Pyruvate (R00226, EC 2.2.1.6). Catalysed by acetolactate synthase I/II/III large subunit: ilvI (AEBR_1607), als (AEBR_2580); acetolactate synthase I/III small subunit: ilvH (AEBR_1606).
  Pyruvate => Acetyl-CoA. 2 Reduced ferredoxin + Acetyl-CoA + CO2 + 2 H+ <=> 2 Oxidized ferredoxin + Pyruvate + CoA (R01196, EC 1.2.7.1, 1.2.7.11). Catalysed by pyruvate ferredoxin oxidoreductase alpha subunit: porA (AEBR_0277); pyruvate ferredoxin oxidoreductase beta subunit: porB (AEBR_0276); pyruvate ferredoxin oxidoreductase delta subunit: porD (AEBR_0278); pyruvate ferredoxin oxidoreductase gamma subunit: porG (AEBR_0279); 2-oxoglutarate/2-oxoacid ferredoxin oxidoreductase subunit alpha: oorA (AEBR_1988); 2-oxoglutarate/2-oxoacid ferredoxin oxidoreductase subunit beta: oorB (AEBR_1989); pyruvate-ferredoxin/flavodoxin oxidoreductase: por (AEBR_0280).
  Glutaconyl-1-CoA => Crotonoyl-CoA. Glutaconyl-1-CoA <=> Crotonoyl-CoA + CO2 (R03028, EC 1.3.8.6, 7.2.4.5). Catalysed by carboxybiotin decarboxylase: oadB (AEBR_1532).

Other genes on the map
  [EC:1.2.8.1]

Compounds on the reference map, across all species
Pyruvate; Acetyl-CoA; L-Glutamate; 2-Oxoglutarate; Succinate; Succinyl-CoA; Fumarate; Methanol; Butanoyl-CoA; Acetoacetate; Acetone; Succinate semialdehyde; Butanoic acid; Acetoacetyl-CoA; 4-Aminobutanoate; (S)-3-Hydroxy-3-methylglutaryl-CoA; (R)-Malate; Diacetyl; (R)-Acetoin; Crotonoyl-CoA; 4-Hydroxybutanoic acid; (R)-3-Hydroxybutanoate; (S)-3-Hydroxybutanoyl-CoA; Maleic acid; Butanal; (S)-Acetoin; Propan-2-ol; Vinylacetyl-CoA; Glutaconyl-1-CoA; Butanoylphosphate; 2-Hydroxyglutarate; (R,R)-Butane-2,3-diol; (S,S)-Butane-2,3-diol; 2-Hydroxyglutaryl-CoA; (R)-3-Hydroxybutanoyl-CoA; (R)-3-((R)-3-Hydroxybutanoyloxy)butanoate; (S)-2-Acetolactate; 1-Butanol; Poly-beta-hydroxybutyrate; 3-Butynoate; 3-Butyn-1-al; 3-Butyn-1-ol; 4-Hydroxybutyryl-CoA; Methyl acetate; meso-2,3-Butanediol; Propane; Butane

The pathway described above: Butanoate metabolism - Halarcobacter ebronensis
KEGG pathway hebr00650
Class: Metabolism > Carbohydrate metabolism

Related pathways
  Glycolysis / Gluconeogenesis; Citrate cycle (TCA cycle); Alanine, aspartate and glutamate metabolism; Arginine and proline metabolism; Pyruvate metabolism; Vitamin B6 metabolism
